Protein modification > phosphorylation > TKL protein kinase superfamily > receptor-like protein kinase (RLCK-XV)
Triticum aestivum, MapMan bin assignment (PLAZA 5.0)

Identifier: 18.4.1.44
Parent bin: Protein modification > phosphorylation > TKL protein kinase superfamily

Genes assigned to this bin (12):
- LOC123107502 (PTI1-like tyrosine-protein kinase At3g15890)
- LOC123127281 (PTI1-like tyrosine-protein kinase At3g15890)
- LOC123136867 (PTI1-like tyrosine-protein kinase At3g15890)
- LOC123144318 (PTI1-like tyrosine-protein kinase At3g15890)
- LOC123150518 (PTI1-like tyrosine-protein kinase At3g15890)
- LOC123159496 (PTI1-like tyrosine-protein kinase At3g15890)
- LOC123161917 (PTI1-like tyrosine-protein kinase At3g15890)
- LOC123166610 (PTI1-like tyrosine-protein kinase At3g15890)
- TraesCS5B03G0808400
- TraesCS5D03G0733300
- TraesCS7A03G1206900
- TraesCS7D03G1147000
